CDP-diacylglycerol biosynthesis in Hyphomonas beringensis

Class: Phospholipid metabolism. Proteins placed by automatic annotation (unreviewed entries).

Sub-pathway: CDP-diacylglycerol from sn-glycerol 3-phosphate
Step 3 of 3: phosphatidate cytidylyltransferase (EC 2.7.7.41). Genes: HY29_08355 (A0A062UFU0)
  a 1,2-diacyl-sn-glycero-3-phosphate + CTP + H(+) = a CDP-1,2-diacyl-sn-glycerol + diphosphate [RHEA:16229]
